One subsystem of Gut microbiome atlas model msp_0231, a genome-scale metabolic model of unclassified Erysipelotrichaceae (metagenomic species pangenome msp_0231): 4 reactions.
The model file names no subsystems; reactions are grouped by the subsystem or pathway that their identifiers have in BiGG, VMH, KEGG or MetaCyc, so a group may be only a fragment of its pathway.

- H+ + H2CO3 ⇌ H2O + CO2 in the cytosol. Carbonic acid hydro-lyase (EC 4.2.1.1), no gene assigned.
- ADP + Carbamoylphosphate → ATP + H+ + Carbamate in the cytosol. ATP:carbamate phosphotransferase (EC 2.7.2.2), no gene assigned.
- O2 + FMNH2 + Ethylnitronate → H2O + FMN + Acetaldehyde + Nitrite in the cytosol. ethylnitronate:oxygen 2-oxidoreductase (nitrite-forming) (EC 1.13.12.16), no gene assigned.
- 8 H+ + Nitrite + 6 Reducedferredoxin → 2 H2O + NH3 + 6 Oxidizedferredoxin in the cytosol. Ammonia:ferredoxin oxidoreductase (EC 1.7.7.1), no gene assigned.

Subsystem: Nitrogen metabolism